L-serine biosynthesis in Marinobacter nanhaiticus D15-8W

Class: Amino-acid biosynthesis. Proteins placed by automatic annotation (unreviewed entries).

Sub-pathway: L-serine from 3-phospho-D-glycerate
Step 1 of 3: phosphoglycerate dehydrogenase (EC 1.1.1.95); 2-oxoglutarate reductase (EC 1.1.1.399). Genes: J057_17330 (N6VSQ8)
  (2R)-3-phosphoglycerate + NAD(+) = 3-phosphooxypyruvate + NADH + H(+) [RHEA:12641]
  (R)-2-hydroxyglutarate + NAD(+) = 2-oxoglutarate + NADH + H(+) [RHEA:49612]
Step 2 of 3: phosphoserine transaminase (EC 2.6.1.52). Genes: serC (J057_23535, N6W2S9)
  O-phospho-L-serine + 2-oxoglutarate = 3-phosphooxypyruvate + L-glutamate [RHEA:14329]
  4-(phosphooxy)-L-threonine + 2-oxoglutarate = (R)-3-hydroxy-2-oxo-4-phosphooxybutanoate + L-glutamate [RHEA:16573]
Step 3 of 3: phosphoserine phosphatase (EC 3.1.3.3). Genes: serB (J057_17875, N6VZH8)
  O-phospho-D-serine + H2O = D-serine + phosphate [RHEA:24873]
  O-phospho-L-serine + H2O = L-serine + phosphate [RHEA:21208]
